Selenocysteinyl-tRNA(Sec) biosynthesis in Methanosarcina barkeri 3

Class: Aminoacyl-tRNA biosynthesis. Proteins placed by automatic annotation (unreviewed entries).

Sub-pathway: L-seryl-tRNA(Sec) from L-serine and tRNA(Sec)
Step 1 of 1: serine--tRNA ligase (EC 6.1.1.11). Genes: serS (MSBR3_3061, A0A0E3WXR6)
  tRNA(Ser) + L-serine + ATP = L-seryl-tRNA(Ser) + AMP + diphosphate + H(+) [RHEA:12292]
  tRNA(Sec) + L-serine + ATP = L-seryl-tRNA(Sec) + AMP + diphosphate + H(+) [RHEA:42580]
Step 1 of 1: serine--tRNA ligase (EC 6.1.1.11). Genes: serS (MSBR3_2397, A0A0E3WWV2)
  tRNA(Sec) + L-serine + ATP = L-seryl-tRNA(Sec) + AMP + diphosphate + H(+) [RHEA:42580]
  tRNA(Ser) + L-serine + ATP = L-seryl-tRNA(Ser) + AMP + diphosphate + H(+) [RHEA:12292]
